Organism: Halorubrum kocurii JCM 14978. Proteins placed by automatic annotation (unreviewed entries).

Sub-pathway: UDP-N-acetyl-alpha-D-glucosamine from N-acetyl-alpha-D-glucosamine 1-phosphate
Step 1 of 1: UDP-N-acetylglucosamine diphosphorylase (EC 2.7.7.23); glucosamine-1-phosphate N-acetyltransferase (EC 2.3.1.157). Genes: C468_17124 (M0NGC7), C468_00010 (M0PNA8)
  N-acetyl-alpha-D-glucosamine 1-phosphate + UTP + H(+) = UDP-N-acetyl-alpha-D-glucosamine + diphosphate [RHEA:13509]
  alpha-D-glucosamine 1-phosphate + acetyl-CoA = N-acetyl-alpha-D-glucosamine 1-phosphate + CoA + H(+) [RHEA:13725]

Pathway: UDP-N-acetyl-alpha-D-glucosamine biosynthesis (nucleotide-sugar biosynthesis) in Halorubrum kocurii JCM 14978.
